Siroheme biosynthesis in Haloarcula quadrata

Class: Porphyrin-containing compound metabolism. Proteins placed by automatic annotation (unreviewed entries).

Sub-pathway: sirohydrochlorin from precorrin-2
Step 1 of 1: precorrin-2 dehydrogenase (EC 1.3.1.76). Genes: BDK61_2830 (A0A495R825)
  precorrin-2 + NAD(+) = sirohydrochlorin + NADH + 2 H(+) [RHEA:15613]
